Organism: Suicoccus acidiformans. Proteins placed by automatic annotation (unreviewed entries).

Member: UDP-N-acetylglucosamine diphosphorylase (EC 2.7.7.23); glucosamine-1-phosphate N-acetyltransferase (EC 2.3.1.157). Genes: glmU (CL176_11610, A0A347WND6)
  N-acetyl-alpha-D-glucosamine 1-phosphate + UTP + H(+) = UDP-N-acetyl-alpha-D-glucosamine + diphosphate [RHEA:13509]
  alpha-D-glucosamine 1-phosphate + acetyl-CoA = N-acetyl-alpha-D-glucosamine 1-phosphate + CoA + H(+) [RHEA:13725]

Pathway: LPS lipid A biosynthesis (bacterial outer membrane biogenesis) in Suicoccus acidiformans.
